A KEGG organism pathway
Organism: Bordetella pseudohinzii (Prokaryotes > Bacteria > Betaproteobacteria > Bordetella)
The steps and any description are KEGG's general ones. This genome's genes are matched to them by orthology.

[Reaction sequence 1]
(1) Acetyl-CoA + Oxaloacetate <=> Citrate. Citrate + CoA <=> Acetyl-CoA + H2O + Oxaloacetate (R00351, EC 2.3.3.1). Catalysed by citrate synthase: BBN53_06290, BBN53_13600.
(2) Citrate <=> Isocitrate. Citrate <=> cis-Aconitate + H2O (R01325, EC 4.2.1.3). Catalysed by aconitate hydratase: BBN53_04830, BBN53_16850, BBN53_13180; aconitate hydratase 2 / 2-methylisocitrate dehydratase: BBN53_04845. Then: Isocitrate <=> cis-Aconitate + H2O (R01900, EC 4.2.1.3). Catalysed by aconitate hydratase: BBN53_04830, BBN53_16850, BBN53_13180; aconitate hydratase 2 / 2-methylisocitrate dehydratase: BBN53_04845. Alternatively: Citrate <=> Isocitrate (R01324, EC 4.2.1.3). Catalysed by aconitate hydratase: BBN53_04830, BBN53_16850, BBN53_13180; aconitate hydratase 2 / 2-methylisocitrate dehydratase: BBN53_04845.
(3) Isocitrate => 2-Oxoglutarate. Isocitrate + NADP+ <=> Oxalosuccinate + NADPH + H+ (R01899, EC 1.1.1.42). Catalysed by isocitrate dehydrogenase: BBN53_16665, BBN53_10190. Then: Oxalosuccinate <=> 2-Oxoglutarate + CO2 (R00268, EC 1.1.1.42). Catalysed by isocitrate dehydrogenase: BBN53_16665, BBN53_10190. Alternatively: Isocitrate + NADP+ <=> 2-Oxoglutarate + CO2 + NADPH + H+ (R00267, EC 1.1.1.42). Catalysed by isocitrate dehydrogenase: BBN53_16665, BBN53_10190.
(4) 2-Oxoglutarate + Enzyme N6-(lipoyl)lysine => [Dihydrolipoyllysine-residue succinyltransferase] S-succinyldihydrolipoyllysine. 2-Oxoglutarate + Thiamin diphosphate <=> 3-Carboxy-1-hydroxypropyl-ThPP + CO2 (R00621, EC 1.2.4.2). Catalysed by 2-oxoglutarate dehydrogenase E1 component: BBN53_06325. Then: 3-Carboxy-1-hydroxypropyl-ThPP + Enzyme N6-(lipoyl)lysine <=> [Dihydrolipoyllysine-residue succinyltransferase] S-succinyldihydrolipoyllysine + Thiamin diphosphate (R03316, EC 1.2.4.2). Catalysed by 2-oxoglutarate dehydrogenase E1 component: BBN53_06325. Alternatively: 2-Oxoglutarate + Enzyme N6-(lipoyl)lysine <=> [Dihydrolipoyllysine-residue succinyltransferase] S-succinyldihydrolipoyllysine + CO2 (R01700, EC 1.2.4.2). Catalysed by 2-oxoglutarate dehydrogenase E1 component: BBN53_06325.
(5) [Dihydrolipoyllysine-residue succinyltransferase] S-succinyldihydrolipoyllysine <=> Succinyl-CoA + Enzyme N6-(dihydrolipoyl)lysine. Succinyl-CoA + Enzyme N6-(dihydrolipoyl)lysine <=> CoA + [Dihydrolipoyllysine-residue succinyltransferase] S-succinyldihydrolipoyllysine (R02570, EC 2.3.1.61). Catalysed by 2-oxoglutarate dehydrogenase E2 component (dihydrolipoamide succinyltransferase): BBN53_06330.
(6) Enzyme N6-(dihydrolipoyl)lysine <=> Enzyme N6-(lipoyl)lysine. Enzyme N6-(dihydrolipoyl)lysine + NAD+ <=> Enzyme N6-(lipoyl)lysine + NADH + H+ (R07618, EC 1.8.1.4). Catalysed by dihydrolipoyl dehydrogenase: BBN53_06335, BBN53_08665, BBN53_10880.
(7) Succinyl-CoA <=> Succinate. ATP + Succinate + CoA <=> ADP + Orthophosphate + Succinyl-CoA (R00405, EC 6.2.1.5). Catalysed by succinyl-CoA synthetase alpha subunit: BBN53_13015; succinyl-CoA synthetase beta subunit: BBN53_13020. Alternatively: Succinyl-CoA + Acetate <=> Acetyl-CoA + Succinate (R10343, EC 2.8.3.18). Catalysed by succinyl-CoA:acetate CoA-transferase: BBN53_04885.
(8) Succinate <=> Fumarate. Quinone + Succinate <=> Hydroquinone + Fumarate (R02164, EC 1.3.5.1). Catalysed by succinate dehydrogenase flavoprotein subunit: BBN53_06275; succinate dehydrogenase iron-sulfur subunit: BBN53_06280; succinate dehydrogenase cytochrome b subunit: BBN53_06265; succinate dehydrogenase membrane anchor subunit: BBN53_06270.
(9) Fumarate <=> (S)-Malate. (S)-Malate <=> Fumarate + H2O (R01082, EC 4.2.1.2). Catalysed by fumarate hydratase, class I: BBN53_03940; fumarate hydratase subunit alpha: BBN53_13210; fumarate hydratase subunit beta: BBN53_13215; fumarate hydratase, class II: BBN53_04015.
(10) (S)-Malate <=> Oxaloacetate. (S)-Malate + NAD+ <=> Oxaloacetate + NADH + H+ (R00342, EC 1.1.1.37). Catalysed by malate dehydrogenase: BBN53_06255.

[Reaction sequence 2]
(1) Pyruvate + Thiamin diphosphate => 2-(alpha-Hydroxyethyl)thiamine diphosphate. Pyruvate + Thiamin diphosphate <=> 2-(alpha-Hydroxyethyl)thiamine diphosphate + CO2 (R00014, EC 1.2.4.1). Catalysed by pyruvate dehydrogenase E1 component: BBN53_06315, BBN53_08655.
(2) 2-(alpha-Hydroxyethyl)thiamine diphosphate + Enzyme N6-(lipoyl)lysine <=> [Dihydrolipoyllysine-residue acetyltransferase] S-acetyldihydrolipoyllysine + Thiamin diphosphate (R03270, EC 1.2.4.1). Catalysed by pyruvate dehydrogenase E1 component: BBN53_06315, BBN53_08655.
(3) [Dihydrolipoyllysine-residue acetyltransferase] S-acetyldihydrolipoyllysine <=> Acetyl-CoA + Enzyme N6-(dihydrolipoyl)lysine. Acetyl-CoA + Enzyme N6-(dihydrolipoyl)lysine <=> CoA + [Dihydrolipoyllysine-residue acetyltransferase] S-acetyldihydrolipoyllysine (R02569, EC 2.3.1.12). Catalysed by pyruvate dehydrogenase E2 component (dihydrolipoyllysine-residue acetyltransferase): BBN53_08660.
- Alternative to steps 1-3: Pyruvate => Acetyl-CoA. Pyruvate + CoA + NAD+ <=> Acetyl-CoA + CO2 + NADH + H+ (R00209, EC 1.2.1.104). Catalysed by pyruvate dehydrogenase E1 component: BBN53_06315, BBN53_08655; dihydrolipoyl dehydrogenase: BBN53_06335, BBN53_08665, BBN53_10880; pyruvate dehydrogenase E2 component (dihydrolipoyllysine-residue acetyltransferase): BBN53_08660.
(4) Enzyme N6-(dihydrolipoyl)lysine <=> Enzyme N6-(lipoyl)lysine. Reaction R07618 (BBN53_06335, BBN53_08665, BBN53_10880), as in step 6 of reaction sequence 1.

[Further reactions]
- Oxaloacetate => Phosphoenolpyruvate. GTP + Oxaloacetate <=> GDP + Phosphoenolpyruvate + CO2 (R00431, EC 4.1.1.32). Catalysed by phosphoenolpyruvate carboxykinase (GTP): BBN53_11265.
- Oxaloacetate => Phosphoenolpyruvate. ITP + Oxaloacetate <=> IDP + Phosphoenolpyruvate + CO2 (R00726, EC 4.1.1.32). Catalysed by phosphoenolpyruvate carboxykinase (GTP): BBN53_11265.

Name of this pathway: Citrate cycle (TCA cycle) - Bordetella pseudohinzii
KEGG pathway bpdz00020
Class: Metabolism > Carbohydrate metabolism

[Modules complete in this genome]
- Citrate cycle, first carbon oxidation, oxaloacetate => 2-oxoglutarate (M00010)
- Citrate cycle, second carbon oxidation, 2-oxoglutarate => oxaloacetate (M00011)
- Gluconeogenesis, oxaloacetate => fructose-6P (M00003)
- Citrate cycle (TCA cycle, Krebs cycle) (M00009)
- Pyruvate oxidation, pyruvate => acetyl-CoA (M00307)
- Methylcitrate cycle (M00982)
